Organism: Zea mays M162W
Source: MaizeGDB_E2P2_M162W E2P2 pathway table (computationally predicted pathway/genome database)

Steps:
1. oxaloacetate [out] => oxaloacetate [in] (location: mitochondrial lumen to cytosol)
   no enzyme is linked to this step in the database
   follows step 3
2. (S)-malate [in] => (S)-malate [out] (location: mitochondrial lumen to cytosol)
   no enzyme is linked to this step in the database
   follows step 3
3. (S)-malate + NAD+ <=> oxaloacetate + NADH + H+ (EC 1.1.1.37)
   enzyme: (S)-malate dehydrogenase (NAD(+), oxaloacetate-forming), encoded by Zm00033ab043720, Zm00033ab048360, Zm00033ab055510, Zm00033ab062230, Zm00033ab078150, Zm00033ab141470, Zm00033ab167880, Zm00033ab189810, Zm00033ab234520, Zm00033ab314440, Zm00033ab348110, Zm00033ab364540, Zm00033ab373250, Zm00033ab446280
   follows step 1

Genes (14): Zm00033ab043720, Zm00033ab048360, Zm00033ab055510, Zm00033ab062230, Zm00033ab078150, Zm00033ab141470, Zm00033ab167880, Zm00033ab189810, Zm00033ab234520, Zm00033ab314440, Zm00033ab348110, Zm00033ab364540, Zm00033ab373250, Zm00033ab446280

Pathway name: malate-oxaloacetate shuttle I

Identifier: PWY-7047
Pathway class: Malate-oxaloacetate Shuttle
Evidence in the reference record: experimental
References: PMID 14671011

Summary (from the reference record of this pathway):
Several shuttles exit in cells to transfer and balance reducing equivalents, NAD(P)/NAD(P)H, between different subcellular locations where the reducing equivalents are necessary for different metabolism to continue. Such shuttles include the G3P suttle, the malate/aspartate shuttle, and the malate/oxaloacetate shuttle (depicted here). This pathway transports reducing equivalent (NAD/NADH) between the cytosol and the mitochondrion, and involves a cytosolic malate dehydrogenase (MDH) [PMID 15388227], an oxaloacetate/malate antiporter in the mitochondrial membrane [PMID 14671011], and a mitochondrial MDH [PMID 11773530]. In the cytosol, oxaloacetate is reduced to malate by electrons from NADH. Malate is then transported into the mitochondrial matrix via an oxaloacetate/malate antiporter. Inside the mitochondrion, malate is oxidized by NAD+ back to oxaloacetate forming NADH. Oxaloacetate is transported back to the cytosol by the oxaloacetate/malate antiporter. In this way, NADH is transferred from cytosol into mitochondria. The existing of such a shuttle has been reported in wheat and potato [PMID 14671011]. It was shown that in the wheat or potato mitochondria, at low physiological NADH concentrations, the malate/oxaloacetate shuttle operated at a high efficiency, with a rate limited by the oxaloacetate/malate antiporter, whereas the presence of either malate/aspartate or G3P shuttle was not observed.
